Lysine biosynthesis in Lelliottia amnigena
Subsystem of Lelliottia_amnigena_S13_bc13__testmultiplegenomes_RAST_fbamodel_SEED_model (TheMEMOLab/SalmonMicrobialGenomeAtlas_SMGA), a genome-scale metabolic model of Lelliottia amnigena. It holds 12 reactions and 11 genes.
The model file names no subsystems; reactions are grouped by the subsystem or pathway that their identifiers have in BiGG, VMH, KEGG or MetaCyc, so a group may be only a fragment of its pathway.

1. rxn03012 (rxn03012_c0), EC 3.5.99.-
   L-2-Amino-6-oxopimelate => H2O + H+ + tetrahydrodipicolinate  (cytosol_0)
   Genes: unknown gene

2. Succinyl CoA 2 3 4 5 tetrahydropyridine 2 6 dicarboxylate N succinyltransferase (rxn03031_c0), EC 2.3.1.117
   H2O + Succinyl-CoA + tetrahydrodipicolinate => CoA + N-Succinyl-L-2-amino-6-oxopimelate  (cytosol_0)
   Genes: Lelliottia_amnigena_S13_bc13__testmultiplegenomes.RAST.CDS.3045 or Lelliottia_amnigena_S13_bc13__testmultiplegenomes.RAST.CDS.3044

3. N Succinyl L 2 6 diaminoheptanedioate 2 oxoglutarate amino transferase (rxn03087_c0), EC 2.6.1.17
   2-Oxoglutarate + N-Succinyl-L-2,6-diaminopimelate <=> L-Glutamate + N-Succinyl-L-2-amino-6-oxopimelate  (cytosol_0)
   Genes: Lelliottia_amnigena_S13_bc13__testmultiplegenomes.RAST.CDS.4311

4. 2,3,4,5-Tetrahydrodipicolinate:NADP+ oxidoreductase (rxn02929_c0), EC 1.3.1.26
   NADP + tetrahydrodipicolinate <=> NADPH + H+ + Dihydrodipicolinate  (cytosol_0)
   Genes: Lelliottia_amnigena_S13_bc13__testmultiplegenomes.RAST.CDS.3174

5. 2,3,4,5-tetrahydrodipicolinate:NADP+ 4-oxidoreductase (rxn39452_c0)
   H2O + NADP + tetrahydrodipicolinate <=> NADPH + H+ + (2S,4S)-4-Hydroxy-2,3,4,5-tetrahydrodipicolinate  (cytosol_0)
   Genes: Lelliottia_amnigena_S13_bc13__testmultiplegenomes.RAST.CDS.3174

6. L-aspartate-4-semialdehyde hydro-lyase [adding pyruvate and cyclizing; (2S,4S)-4-hydroxy-2,3,4,5-tetrahydrodipicolinate-forming] (rxn40037_c0), EC 4.3.3.7
   Pyruvate + L-Aspartate4-semialdehyde <=> H2O + H+ + (2S,4S)-4-Hydroxy-2,3,4,5-tetrahydrodipicolinate  (cytosol_0)
   Genes: Lelliottia_amnigena_S13_bc13__testmultiplegenomes.RAST.CDS.123

7. 2,3,4,5-tetrahydrodipicolinate:NAD+ 4-oxidoreductase (rxn39451_c0), EC 1.17.1.8
   H2O + NAD + tetrahydrodipicolinate <=> NADH + H+ + (2S,4S)-4-Hydroxy-2,3,4,5-tetrahydrodipicolinate  (cytosol_0)
   Genes: Lelliottia_amnigena_S13_bc13__testmultiplegenomes.RAST.CDS.3174

8. N-Succinyl-LL-2,6-diaminoheptanedioate amidohydrolase (rxn01973_c0), EC 3.5.1.18
   H2O + N-Succinyl-L-2,6-diaminopimelate <=> Succinate + LL-2,6-Diaminopimelate  (cytosol_0)
   Genes: Lelliottia_amnigena_S13_bc13__testmultiplegenomes.RAST.CDS.134

9. LL-2,6-Diaminoheptanedioate 2-epimerase (rxn01974_c0), EC 5.1.1.7
   LL-2,6-Diaminopimelate <=> meso-2,6-Diaminopimelate  (cytosol_0)
   Genes: Lelliottia_amnigena_S13_bc13__testmultiplegenomes.RAST.CDS.4077 or Lelliottia_amnigena_S13_bc13__testmultiplegenomes.RAST.CDS.4076

10. UDP N acetylmuramoyl L alanyl D glutamate L meso 2 6 diaminoheptanedioate gamma ligase ADP forming (rxn02011_c0), EC 6.3.2.13
   ATP + meso-2,6-Diaminopimelate + UDP-N-acetylmuramoyl-L-alanyl-D-glutamate => ADP + Phosphate + H+ + UDP-N-acetylmuramoyl-L-alanyl-D-gamma-glutamyl-meso-2-6-diaminopimelate  (cytosol_0)
   Genes: Lelliottia_amnigena_S13_bc13__testmultiplegenomes.RAST.CDS.3126

11. UDP N acetylmuramoyl L alanyl D glutamyl meso 2 6 diaminoheptanedioate D alanyl D alanine ligaseADP forming (rxn03164_c0), EC 6.3.2.10, 6.3.2.15
   ATP + Ala-Ala + UDP-N-acetylmuramoyl-L-alanyl-D-gamma-glutamyl-meso-2-6-diaminopimelate => ADP + Phosphate + H+ + UDP-N-acetylmuramoyl-L-alanyl-D-glutamyl-6-carboxy-L-lysyl-D-alanyl- D-alanine  (cytosol_0)
   Genes: Lelliottia_amnigena_S13_bc13__testmultiplegenomes.RAST.CDS.3125

12. meso 2 6 diaminoheptanedioate carboxy lyase L lysine forming (rxn00313_c0), EC 4.1.1.20
   H+ + meso-2,6-Diaminopimelate => CO2 + L-Lysine  (cytosol_0)
   Genes: Lelliottia_amnigena_S13_bc13__testmultiplegenomes.RAST.CDS.4904

Genes: Lelliottia_amnigena_S13_bc13__testmultiplegenomes.RAST.CDS.4077, Lelliottia_amnigena_S13_bc13__testmultiplegenomes.RAST.CDS.4076, Lelliottia_amnigena_S13_bc13__testmultiplegenomes.RAST.CDS.3126, Lelliottia_amnigena_S13_bc13__testmultiplegenomes.RAST.CDS.4904, Lelliottia_amnigena_S13_bc13__testmultiplegenomes.RAST.CDS.4311, Lelliottia_amnigena_S13_bc13__testmultiplegenomes.RAST.CDS.3125, Lelliottia_amnigena_S13_bc13__testmultiplegenomes.RAST.CDS.3045, Lelliottia_amnigena_S13_bc13__testmultiplegenomes.RAST.CDS.3044, Lelliottia_amnigena_S13_bc13__testmultiplegenomes.RAST.CDS.3174, Lelliottia_amnigena_S13_bc13__testmultiplegenomes.RAST.CDS.134, Lelliottia_amnigena_S13_bc13__testmultiplegenomes.RAST.CDS.123